Calvin-Benson-Bassham cycle

Organism: Zea mays Tzi8
Source: MaizeGDB_E2P2_Tzi8 E2P2 pathway table (computationally predicted pathway/genome database)

Identifier: CALVIN-PWY
Synonyms: photosynthetic dark reactions; photosynthetic CO2 fixation; reductive pentose phosphate pathway; Calvin cycle; photosynthesis - dark reaction; carbon fixation; Calvin-Benson cycle
Pathway class: Autotrophic CO2 Fixation; Sugar Biosynthesis
Evidence in the reference record: computational

Summary (from the reference record of this pathway):
General Information: Rubisco (ribulose bisphosphate carboxylase/oxygenase) is a bifunctional enzyme that catalyzes both the carboxylation and oxygenation of D-ribulose-1,5-bisphosphate (RuBP). The carboxylation process is generally known as CO2 fixation (this pathway) whereas the oxygenation process is known as photorespiration (photorespiration). This pathway is the only pathway in plants that can catalyze the net fixation of CO2. Indeed, globally through the action of the metabolic process, three molecules CO2 are combined along with one Pi into a three-carbon sugar phosphate (D-glyceraldehyde 3-phosphate and glycerone phosphate, which interconvert and are also known as triose-P). This cycle occurs in the stroma of the chloroplasts. It is composed of 13 reactions catalyzed by 11 enzymes. The pathway has three distinct phases: (i) one of the major steps of the pathway is the carboxylation of RuBP by Rubisco into two molecules of 3-phospho-D-glycerate; (ii) the reduction of 3-phospho-D-glycerate into triose-P; and (iii) the regeneration of the primary acceptor RuBP. As a result, it takes three turns of the cycle to generate one net molecule of triose-P. This triose-P can have several fates: it can be used (i) to generate more RuBP (five turns of the cycle will generate an additional RuBP molecule if triose-P is reinvested); (ii) to produce starch in the chloroplast (see starch biosynthesis); (iii) to produce sucrose (see PWYQT-4428); or (iv) to be converted into 3-phospho-D-glycerate, thereby generating ATP and reductant [NAD(P)H] (Note: the latter two conversions occur in the cytosol and require triose-P to be exported from the chloroplast via the phosphate translocator in exchange from Pi from the cytosol). The Calvin cycle has many regulatory points of control, some of which are reviewed in. Three factors will be noted here that determine the rate of cycling of the pathway: (i) the rate of utilization of triose-P for the synthesis of carbohydrates and other compounds, (ii) light by way of the electron transport at the level of the redox regulation by the thioredoxin system, the modulation of enzymatic activity by NADPH and ATP, and changes in stromal pH and Mg2+; and (iii) the regulation of Rubisco by CO2 (of which the regulation by CPDQT-10 is an element; see CA1P biosynthesis).

Steps:
1. glycerone phosphate + D-glyceraldehyde 3-phosphate <=> β-D-fructofuranose 1,6-bisphosphate (EC 4.1.2.13; F16ALDOLASE-RXN)
   enzyme: fructose-bisphosphate aldolase, encoded by Zm00042ab129210, Zm00042ab148700, Zm00042ab163980, Zm00042ab196910, Zm00042ab209270, Zm00042ab349950, Zm00042ab358900, Zm00042ab381930, Zm00042ab391880, Zm00042ab404480, Zm00042ab427500
   follows step 9
2. β-D-fructofuranose 1,6-bisphosphate + H2O => β-D-fructofuranose 6-phosphate + phosphate (EC 3.1.3.11; F16BDEPHOS-RXN; location: periplasm (sensu Gram-negative Bacteria), cytosol)
   enzyme: fructose-bisphosphatase, encoded by Zm00042ab012370, Zm00042ab151290, Zm00042ab364560, Zm00042ab407420
3. β-D-fructofuranose 6-phosphate + D-glyceraldehyde 3-phosphate <=> D-erythrose 4-phosphate + D-xylulose 5-phosphate (EC 2.2.1.1; 2TRANSKETO-RXN)
   enzyme: transketolase, encoded by Zm00042ab088450, Zm00042ab395280, Zm00042ab407650
4. D-xylulose 5-phosphate <=> D-ribulose 5-phosphate (EC 5.1.3.1; RIBULP3EPIM-RXN)
   enzyme: ribulose-phosphate 3-epimerase, encoded by Zm00042ab005890, Zm00042ab332870, Zm00042ab420860
   follows step 12
5. D-ribulose 5-phosphate + ATP => H+ + D-ribulose-1,5-bisphosphate + ADP (EC 2.7.1.19; PHOSPHORIBULOKINASE-RXN)
   enzyme: phosphoribulokinase, encoded by Zm00042ab073180, Zm00042ab196060, Zm00042ab262310
   follows step 13
6. D-ribulose-1,5-bisphosphate + CO2 + H2O => 2 3-phospho-D-glycerate + 2 H+ (EC 4.1.1.39; RIBULOSE-BISPHOSPHATE-CARBOXYLASE-RXN)
   enzyme: ribulose-bisphosphate carboxylase, encoded by Zm00042ab028110, Zm00042ab040920, Zm00042ab082910, Zm00042ab094980, Zm00042ab120540, Zm00042ab195430, Zm00042ab205790, Zm00042ab217330, Zm00042ab217340, Zm00042ab294910, Zm00042ab459270, Zm00042ab459430, Zm00042ab459440, Zm00042ab459610, Zm00042ab459900, Zm00042ab459910, Zm00042ab460610, Zm00042ab460620, Zm00042ab460900, Zm00042ab460910, Zm00042ab462870, Zm00042ab462880, Zm00042ab463480, Zm00042ab465120, Zm00042ab465180, Zm00042ab465190, Zm00042ab465330, Zm00042ab465340, Zm00042ab465620, Zm00042ab465630, Zm00042ab466040, Zm00042ab466500, Zm00042ab466810, Zm00042ab467150, Zm00042ab467600, Zm00042ab467610, Zm00042ab469100
7. 3-phospho-D-glycerate + ATP <=> 3-phospho-D-glyceroyl phosphate + ADP (EC 2.7.2.3; PHOSGLYPHOS-RXN)
   enzyme: phosphoglycerate kinase, encoded by Zm00042ab048590, Zm00042ab048620, Zm00042ab155440, Zm00042ab242910, Zm00042ab305040, Zm00042ab336620, Zm00042ab368930, Zm00042ab371380
8. 3-phospho-D-glyceroyl phosphate + NADPH + H+ => D-glyceraldehyde 3-phosphate + phosphate + NADP+ (EC 1.2.1.13; 1.2.1.13-RXN)
   enzyme: glyceraldehyde-3-phosphate dehydrogenase (NADP(+)) (phosphorylating), encoded by Zm00042ab002630, Zm00042ab081860, Zm00042ab444730, Zm00042ab444800, Zm00042ab444860, Zm00042ab444920
9. D-glyceraldehyde 3-phosphate <=> glycerone phosphate (EC 5.3.1.1; TRIOSEPISOMERIZATION-RXN)
   enzyme: triose-phosphate isomerase, encoded by Zm00042ab052010, Zm00042ab101560, Zm00042ab106300, Zm00042ab127360, Zm00042ab175010, Zm00042ab229080, Zm00042ab229090, Zm00042ab271880, Zm00042ab335010, Zm00042ab351230, Zm00042ab355700, Zm00042ab358230, Zm00042ab361850, Zm00042ab384630
10. D-sedoheptulose 1,7-bisphosphate <=> glycerone phosphate + D-erythrose 4-phosphate (EC 4.1.2.13; SEDOBISALDOL-RXN)
   no enzyme is linked to this step in the database
11. H2O + D-sedoheptulose 1,7-bisphosphate => D-sedoheptulose 7-phosphate + phosphate (EC 3.1.3.37; SEDOHEPTULOSE-BISPHOSPHATASE-RXN)
   enzyme: sedoheptulose-bisphosphatase, encoded by Zm00042ab152280
12. D-sedoheptulose 7-phosphate + D-glyceraldehyde 3-phosphate <=> D-ribose 5-phosphate + D-xylulose 5-phosphate (EC 2.2.1.1; 1TRANSKETO-RXN)
   enzyme: transketolase, encoded by Zm00042ab088450, Zm00042ab395280, Zm00042ab407650
13. D-ribose 5-phosphate <=> D-ribulose 5-phosphate (EC 5.3.1.6; RIB5PISOM-RXN)
   enzyme: ribose-5-phosphate isomerase, encoded by Zm00042ab029840, Zm00042ab168000, Zm00042ab222950, Zm00042ab314910

Genes (94): Zm00042ab129210, Zm00042ab148700, Zm00042ab163980, Zm00042ab196910, Zm00042ab209270, Zm00042ab349950, Zm00042ab358900, Zm00042ab381930, Zm00042ab391880, Zm00042ab404480, Zm00042ab427500, Zm00042ab012370, Zm00042ab151290, Zm00042ab364560, Zm00042ab407420, Zm00042ab088450, Zm00042ab395280, Zm00042ab407650, Zm00042ab005890, Zm00042ab332870, Zm00042ab420860, Zm00042ab073180, Zm00042ab196060, Zm00042ab262310, Zm00042ab028110, Zm00042ab040920, Zm00042ab082910, Zm00042ab094980, Zm00042ab120540, Zm00042ab195430, Zm00042ab205790, Zm00042ab217330, Zm00042ab217340, Zm00042ab294910, Zm00042ab459270, Zm00042ab459430, Zm00042ab459440, Zm00042ab459610, Zm00042ab459900, Zm00042ab459910, Zm00042ab460610, Zm00042ab460620, Zm00042ab460900, Zm00042ab460910, Zm00042ab462870, Zm00042ab462880, Zm00042ab463480, Zm00042ab465120, Zm00042ab465180, Zm00042ab465190, Zm00042ab465330, Zm00042ab465340, Zm00042ab465620, Zm00042ab465630, Zm00042ab466040, Zm00042ab466500, Zm00042ab466810, Zm00042ab467150, Zm00042ab467600, Zm00042ab467610, Zm00042ab469100, Zm00042ab048590, Zm00042ab048620, Zm00042ab155440, Zm00042ab242910, Zm00042ab305040, Zm00042ab336620, Zm00042ab368930, Zm00042ab371380, Zm00042ab002630, Zm00042ab081860, Zm00042ab444730, Zm00042ab444800, Zm00042ab444860, Zm00042ab444920, Zm00042ab052010, Zm00042ab101560, Zm00042ab106300, Zm00042ab127360, Zm00042ab175010, Zm00042ab229080, Zm00042ab229090, Zm00042ab271880, Zm00042ab335010, Zm00042ab351230, Zm00042ab355700, Zm00042ab358230, Zm00042ab361850, Zm00042ab384630, Zm00042ab152280, Zm00042ab029840, Zm00042ab168000, Zm00042ab222950, Zm00042ab314910
